Organism: Inmirania thermothiophila. Proteins placed by automatic annotation (unreviewed entries).

Sub-pathway: CMP-3-deoxy-D-manno-octulosonate from 3-deoxy-D-manno-octulosonate and CTP
Step 1 of 1: 3-deoxy-manno-octulosonate cytidylyltransferase (EC 2.7.7.38). Genes: kdsB (EDC57_1855, A0A3N1Y1F1)
  3-deoxy-alpha-D-manno-oct-2-ulosonate + CTP = CMP-3-deoxy-beta-D-manno-octulosonate + diphosphate [RHEA:23448]

Pathway: CMP-3-deoxy-D-manno-octulosonate biosynthesis (nucleotide-sugar biosynthesis) in Inmirania thermothiophila.
